A KEGG organism pathway
Organism: Halobacteroides halobius (Prokaryotes > Bacteria > Clostridia > Halobacteroides)
Derived from the reference map by orthology, which does not show that the pathway is active here.
Only part of this genome's gene assignments is listed here.

## Reaction sequence 1
(1) Sulfate <=> Adenylyl sulfate. ATP + Sulfate <=> Diphosphate + Adenylyl sulfate (R00529, EC 2.7.7.4). Catalysed by bifunctional enzyme CysN/CysC: Halha_2370; sulfate adenylyltransferase subunit 2: Halha_2375; sulfate adenylyltransferase: Halha_2339.
(2) Adenylyl sulfate => 3'-Phosphoadenylyl sulfate. ATP + Adenylyl sulfate <=> ADP + 3'-Phosphoadenylyl sulfate (R00509, EC 2.7.1.25). Catalysed by adenylylsulfate kinase: Halha_2369; bifunctional enzyme CysN/CysC: Halha_2370.
(3) 3'-Phosphoadenylyl sulfate => Sulfite. Thioredoxin + 3'-Phosphoadenylyl sulfate <=> Thioredoxin disulfide + Sulfite + Adenosine 3',5'-bisphosphate (R02021, EC 1.8.4.8). Catalysed by phosphoadenosine phosphosulfate reductase: Halha_2157.
(4) Sulfite <=> Hydrogen sulfide. Hydrogen sulfide + 6 Oxidized ferredoxin + 3 H2O <=> Sulfite + 6 Reduced ferredoxin + 6 H+ (R00859, EC 1.8.7.1). Catalysed by sulfite reductase (ferredoxin): Halha_2341.

## Reaction sequence 2
(1) L-Serine => O-Acetyl-L-serine. L-Serine + Acetyl-CoA <=> O-Acetyl-L-serine + CoA (R00586, EC 2.3.1.30). Catalysed by serine O-acetyltransferase: Halha_0163.
(2) O-Acetyl-L-serine + Hydrogen sulfide => L-Cysteine. O-Acetyl-L-serine + Hydrogen sulfide <=> L-Cysteine + Acetate (R00897, EC 2.5.1.47). Catalysed by cysteine synthase: Halha_2345.

## Further reactions
* Adenylyl sulfate <=> Sulfite. AMP + Sulfite + FAD <=> Adenylyl sulfate + FADH2 (R08553, EC 1.8.99.2). Catalysed by adenylylsulfate reductase, subunit A: Halha_2338; adenylylsulfate reductase, subunit B: Halha_2337.
* 3'-Phosphoadenylyl sulfate => Adenylyl sulfate. 3'-Phosphoadenylyl sulfate + H2O <=> Adenylyl sulfate + Orthophosphate (R00508, EC 3.1.3.7). Catalysed by bifunctional oligoribonuclease and PAP phosphatase NrnA: Halha_0705.
* Thiosulfate => Sulfite. Thiosulfate + Cyanide ion <=> Sulfite + Thiocyanate (R01931, EC 2.8.1.1). Catalysed by thiosulfate/3-mercaptopyruvate sulfurtransferase: Halha_1165, Halha_2189.
* L-Homoserine => O-Succinyl-L-homoserine. Succinyl-CoA + L-Homoserine <=> CoA + O-Succinyl-L-homoserine (R01777, EC 2.3.1.46). Catalysed by homoserine O-succinyltransferase/O-acetyltransferase: Halha_1658.

Name of this pathway: Sulfur metabolism - Halobacteroides halobius
KEGG pathway hhl00920
Class: Metabolism > Energy metabolism

Sulfur is an essential element for life and the metabolism of organic sulfur compounds plays an important role in the global sulfur cycle. Sulfur occurs in various oxidation states ranging from +6 in sulfate to -2 in sulfide (H2S). Sulfate reduction can occur in both an energy consuming assimilatory pathway and an energy producing dissimilatory pathway. The assimilatory pathway, which is found in a wide range of organisms, produces reduced sulfur compounds for the biosynthesis of S-containing amino acids and does not lead to direct excretion of sulfide. In the dissimilatory pathway, which is restricted to obligatory anaerobic bacterial and archaeal lineages, sulfate (or sulfur) is the terminal electron acceptor of the respiratory chain producing large quantities of inorganic sulfide. Both pathways start from the activation of sulfate by reaction with ATP to form adenylyl sulfate (APS). In the assimilatory pathway APS is converted to 3'-phosphoadenylyl sulfate (PAPS) and then reduced to sulfite, and sulfite is further reduced to sulfide by the assimilatory sulfite reductase. In the dissimilatory pathway APS is directly reduced to sulfite, and sulfite is further reduced to sulfide by the dissimilatory sulfite reductase. The capacity for oxidation of sulfur is quite widespread among bacteria and archaea, comprising phototrophs and chemolithoautotrophs. The SOX (sulfur-oxidation) system is a well-known sulfur oxidation pathway and is found in both photosynthetic and non-photosynthetic sulfur-oxidizing bacteria. Green sulfur bacteria and purple sulfur bacteria carry out anoxygenic photosynthesis with reduced sulfur compounds such as sulfide and elemental sulfur, as well as thiosulfate (in some species with the SOX system), as the electron donor for photoautotrophic growth. In some chemolithoautotrophic sulfur oxidizers (such as Thiobacillus denitrificans), it has been suggested that dissimilatory sulfur reduction enzymes operate in the reverse direction, forming a sulfur oxidation pathway from sulfite to APS and then to sulfate.

## Modules complete in this genome
* Cysteine biosynthesis, serine => cysteine (M00021)
* Assimilatory sulfate reduction, sulfate => H2S (M00176)
